# Mannose type O-glycan biosynthesis - Mycolicibacterium parafortuitum
KEGG pathway mpat00515
Organism: Mycolicibacterium parafortuitum (Prokaryotes > Bacteria > Actinomycetota > Mycolicibacterium)
Derived from the reference map by orthology, which does not show that the pathway is active here.
Only part of this genome's gene assignments is listed here.
Class: Metabolism > Glycan biosynthesis and metabolism

Reactions
- Dolichyl phosphate D-mannose + [Protein]-L-serine => (Man)1 (Ser/Thr)1. Dolichyl phosphate D-mannose + [Protein]-L-serine <=> Dolichyl phosphate + G13027 (R07620, EC 2.4.1.109). Catalysed by dolichyl-phosphate-mannose-protein mannosyltransferase: MPNTM1_02455.
